NAD biosynthesis in Pseudopedobacter saltans DSM 12145

Genome GCF_000190735.1 (Bacteroidota); 8 of 9 orthologous groups present.

- NadB, Aspartate oxidase (COG0029; EC 1.4.3.16): PEDSA_RS15185 (WP_013634044.1, 529 aa)
  L-aspartate + O2 = iminosuccinate + H2O2
- NadA, Quinolinate synthase (COG0379; EC 2.5.1.72): PEDSA_RS15180 (WP_013634043.1, 330 aa)
  iminosuccinate + dihydroxyacetone phosphate = quinolinate + phosphate + 2 H2O + H(+)
- NadC, Nicotinate-nucleotide pyrophosphorylase (COG0157; EC 2.4.2.19): PEDSA_RS10165 (WP_041537040.1, 282 aa)
  nicotinate beta-D-ribonucleotide + CO2 + diphosphate = quinolinate + 5-phospho-alpha-D-ribose 1-diphosphate + 2 H(+)
- PncB, Nicotinate phosphoribosyltransferase (COG1488; EC 6.3.4.21): PEDSA_RS05525 (WP_013632173.1, 393 aa)
  5-phospho-alpha-D-ribose 1-diphosphate + nicotinate + ATP + H2O = nicotinate beta-D-ribonucleotide + ADP + phosphate + diphosphate
- NadD, Nicotinate mononucleotide adenylyltransferase (COG1057; EC 2.7.7.18): PEDSA_RS13810 (WP_013633769.1, 190 aa)
  nicotinate beta-D-ribonucleotide + ATP + H(+) = deamido-NAD(+) + diphosphate
- NadE, NAD+ synthase (COG0171; EC 6.3.1.5): PEDSA_RS12555 (WP_013633528.1, 546 aa)
  deamido-NAD(+) + NH4(+) + ATP = AMP + diphosphate + NAD(+) + H(+)
- PncC, Nicotinamide mononucleotide deamidase (COG1546; EC 3.5.1.42): PEDSA_RS02825 (WP_013631643.1, 158 aa), PEDSA_RS07100 (WP_013632482.1, 418 aa)
  beta-nicotinamide D-ribonucleotide + H2O = nicotinate beta-D-ribonucleotide + NH4(+)
- NadR3, Ribosylnicotinamide kinase (COG3172; EC 2.7.1.22): PEDSA_RS15360 (WP_013634079.1, 185 aa)
  beta-nicotinamide D-riboside + ATP = beta-nicotinamide D-ribonucleotide + ADP + H(+)
Not found in this genome: NadR (COG1056)
